16bestgem Pythium ultimum: (aminomethyl)phosphonate degradation
Organism: Globisporangium ultimum
3 reactions and 10 genes.

1. AMP:pyrophosphate phosphoribosyltransferase (ADENPRIBOSYLTRAN-RXN)
   adenine + 5-phospho-α-D-ribose 1-diphosphate => AMP + diphosphate  (cytosol)
   Genes: PYU1_T003981 and PYU1_T003980

2. Pyrophosphate phosphohydrolase (INORGPYROPHOSPHAT-RXN)
   H2O + diphosphate => H+ + 2 phosphate  (cytosol)
   Genes: (PYU1_T010435 and PYU1_T009825) or (PYU1_T010549) or (PYU1_T011144) or (PYU1_T012984) or (PYU1_T005348) or (PYU1_T013320)

3. phosphoribosyl 1,2-cyclic phosphodiesterase (RXN0-6710)
   5-phospho-α-D-ribose 1,2-cyclic phosphate + H2O => H+ + α-D-ribose 1,5-bisphosphate  (cytosol)
   Genes: PYU1_T004106